EMBL GEMs Zimmermannella faecalis ATCC 13722 B187: NAD Metabolism
Organism: Zimmermannella faecalis ATCC 13722 B187
4 reactions and 1 gene.
The model file names no subsystems; reactions are grouped by the subsystem or pathway that their identifiers have in BiGG, VMH, KEGG or MetaCyc, so a group may be only a fragment of its pathway.

1. Nicotinamide ribonucleotide phosphohydrolase (NMNHYD), EC 3.1.3.5
   H2O + NMN => Phosphate + N Ribosylnicotinamide C11H15N2O5  (cytosol)
   Genes: WP_019618794.1

2. Purine nucleoside phosphorylase (PNP), EC 2.4.2.1
   Phosphate + N Ribosylnicotinamide C11H15N2O5 <=> H+ + Nicotinamide + Alpha-D-Ribose 1-phosphate  (cytosol)

3. Nucleotide phosphatase (NP1), EC 2.4.2.1
   H+ + Nicotinate + Alpha-D-Ribose 1-phosphate => Phosphate + Nicotinate D-ribonucleoside  (cytosol)

4. Nicotinate D-ribonucleotide synthase (ATP) (NICRNS), EC 2.7.1.173
   ATP + Nicotinate D-ribonucleoside => ADP + H+ + Nicotinate D-ribonucleotide  (cytosol)